Organism: Flavobacterium endophyticum. Proteins placed by automatic annotation (unreviewed entries).

Other members. Genes: CLV94_1459 (A0A495MKB0)

Pathway: UDP-alpha-D-xylose biosynthesis (nucleotide-sugar biosynthesis) in Flavobacterium endophyticum.
